A KEGG organism pathway
Organism: Mangrovimonas cancribranchiae (Prokaryotes > Bacteria > Bacteroidota > Mangrovimonas)
The steps and any description are KEGG's general ones. This genome's genes are matched to them by orthology.
Only part of this genome's gene assignments is listed here.

Reaction sequence 1 (genes listed for only part of it)
Step 1: Pyruvate => (R)-2-Methylmalate. Reaction R07399.
Step 2: (R)-2-Methylmalate <=> 2-Methylmaleate. (R)-2-Methylmalate <=> 2-Methylmaleate + H2O (R03896, EC 4.2.1.35). Catalysed by 3-isopropylmalate/(R)-2-methylmalate dehydratase large subunit: leuC (R3L15_10825); 3-isopropylmalate/(R)-2-methylmalate dehydratase small subunit: leuD (R3L15_10830).
Step 3: 2-Methylmaleate <=> D-erythro-3-Methylmalate. 2-Methylmaleate + H2O <=> D-erythro-3-Methylmalate (R03898, EC 4.2.1.35). Catalysed by 3-isopropylmalate/(R)-2-methylmalate dehydratase large subunit: leuC; 3-isopropylmalate/(R)-2-methylmalate dehydratase small subunit: leuD.
Step 4: D-erythro-3-Methylmalate <=> 2-Oxobutanoate. 2-Oxobutanoate + CO2 + NADH + H+ <=> D-erythro-3-Methylmalate + NAD+ (R00994, EC 1.1.1.85). Catalysed by 3-isopropylmalate dehydrogenase: leuB (R3L15_10835).

Further reactions
- Pyruvate => (S)-2-Acetolactate. (S)-2-Acetolactate + CO2 <=> 2 Pyruvate (R00226, EC 2.2.1.6). Catalysed by acetolactate synthase I/II/III large subunit: ilvB (R3L15_10855); acetolactate synthase I/III small subunit: ilvN (R3L15_10850).
- Itaconate <=> Itaconyl-CoA. ATP + Itaconate + CoA <=> ADP + Orthophosphate + Itaconyl-CoA (R02404, EC 6.2.1.5). Catalysed by succinyl-CoA synthetase alpha subunit: sucD (R3L15_05940); succinyl-CoA synthetase beta subunit: sucC (R3L15_02645).

The pathway described above: C5-Branched dibasic acid metabolism - Mangrovimonas cancribranchiae
KEGG pathway mcaa00660
Class: Metabolism > Carbohydrate metabolism
